L-methionine biosynthesis via de novo pathway in Flavobacterium zepuense

Class: Amino-acid biosynthesis. Proteins placed by automatic annotation (unreviewed entries).

Sub-pathway: L-homoserine from L-aspartate
Step 1 of 3: aspartate kinase (EC 2.7.2.4). Genes: FMM05_17925 (A0A552UVV9)
  L-aspartate + ATP = 4-phospho-L-aspartate + ADP [RHEA:23776]
Step 1 of 3: aspartate kinase (EC 2.7.2.4); homoserine dehydrogenase (EC 1.1.1.3). Genes: thrA (FMM05_01750, A0A552VA74)
  L-aspartate + ATP = 4-phospho-L-aspartate + ADP [RHEA:23776]
  L-homoserine + NAD(+) = L-aspartate 4-semialdehyde + NADH + H(+) [RHEA:15757]
  L-homoserine + NADP(+) = L-aspartate 4-semialdehyde + NADPH + H(+) [RHEA:15761]
Step 2 of 3: aspartate-semialdehyde dehydrogenase (EC 1.2.1.11). Genes: asd (FMM05_18130, A0A552UW20)
  L-aspartate 4-semialdehyde + phosphate + NADP(+) = 4-phospho-L-aspartate + NADPH + H(+) [RHEA:24284]

Sub-pathway: L-methionine from L-homocysteine (MetE route)
Step 1 of 1: 5-methyltetrahydropteroyltriglutamate--homocysteine S-methyltransferase (EC 2.1.1.14). Genes: metE (FMM05_08085, A0A552V455)
  5-methyltetrahydropteroyltri-L-glutamate + L-homocysteine = tetrahydropteroyltri-L-glutamate + L-methionine [RHEA:21196]

Sub-pathway: L-methionine from L-homocysteine (MetH route)
Step 1 of 1: methionine synthase (EC 2.1.1.13). Genes: FMM05_03095 (A0A552V7D4)
  (6S)-5-methyl-5,6,7,8-tetrahydrofolate + L-homocysteine = (6S)-5,6,7,8-tetrahydrofolate + L-methionine [RHEA:11172]

Not placed at a step:
Other members. Genes: FMM05_02410 (A0A552VAL1)
